MapMan bin: Protein homeostasis > ubiquitin-proteasome system > ubiquitin-fold protein conjugation > ubiquitin conjugation (ubiquitylation) > ubiquitin-ligase E3 activities > RING-domain E3 ligase activities > RING-H2-class ligase activities > CTL-subclass ligase
Species: Lupinus albus
Database: MapMan bin assignment (PLAZA 5.0)
Identifier: 19.2.2.1.4.3.3.3
Parent bin: Protein homeostasis > ubiquitin-proteasome system > ubiquitin-fold protein conjugation > ubiquitin conjugation (ubiquitylation) > ubiquitin-ligase E3 activities > RING-domain E3 ligase activities > RING-H2-class ligase activities

Genes assigned to this bin (27):
- Lalb_Chr23g0267101
- Lalb_Chr01g0018951
- Lalb_Chr20g0112811
- Lalb_Chr01g0016741
- Lalb_Chr01g0006661
- Lalb_Chr08g0241411
- Lalb_Chr23g0271051
- Lalb_Chr24g0399301
- Lalb_Chr16g0387321
- Lalb_Chr19g0138131
- Lalb_Chr19g0132201
- Lalb_Chr10g0101531
- Lalb_Chr08g0245361
- Lalb_Chr06g0163871
- Lalb_Chr24g0397961
- Lalb_Chr19g0134011
- Lalb_Chr08g0243551
- Lalb_Chr23g0269111
- Lalb_Chr25g0286151
- Lalb_Chr14g0370951
- Lalb_Chr22g0355041
- Lalb_Chr09g0328401
- Lalb_Chr14g0368591
- Lalb_Chr03g0026301
- Lalb_Chr09g0330701
- Lalb_Chr20g0109431
- Lalb_Chr11g0064141
